Glutathione metabolism in Streptomyces acidicola

Class: Sulfur metabolism. Proteins placed by automatic annotation (unreviewed entries).

Member: gamma-glutamyltransferase (EC 2.3.2.2); glutathione gamma-glutamate hydrolase (EC 3.4.19.13). Genes: ggt (FPZ41_38590, A0A5N8X5C5)
  an N-terminal (5-L-glutamyl)-[peptide] + an alpha-amino acid = 5-L-glutamyl amino acid + an N-terminal L-alpha-aminoacyl-[peptide] [RHEA:23904]
  an S-substituted glutathione + H2O = an S-substituted L-cysteinylglycine + L-glutamate [RHEA:59468]
  glutathione + H2O = L-cysteinylglycine + L-glutamate [RHEA:28807]
